Organism: Hymenobacter taeanensis. Proteins placed by automatic annotation (unreviewed entries).

Member: tRNA (guanine(46)-N(7))-methyltransferase (EC 2.1.1.33). Genes: trmB (HMJ29_17505, A0A6M6BKT3)
  guanosine(46) in tRNA + S-adenosyl-L-methionine = N(7)-methylguanosine(46) in tRNA + S-adenosyl-L-homocysteine [RHEA:42708]

Pathway: N(7)-methylguanine-tRNA biosynthesis (trna modification) in Hymenobacter taeanensis.
